3',5'-cyclic AMP degradation in Apaloderma vittatum

Class: Purine metabolism. Proteins placed by automatic annotation (unreviewed entries).

Sub-pathway: AMP from 3',5'-cyclic AMP
Step 1 of 1: 3',5'-cyclic-AMP phosphodiesterase (EC 3.1.4.53). Genes: N311_09753 (A0A091NJB1), N311_05693 (A0A091NM91)
  3',5'-cyclic AMP + H2O = AMP + H(+) [RHEA:25277]

Not placed at a step:
Other members. Genes: N311_04873 (A0A091NWF0)
